One subsystem of Path2Models BMID000000141255, a genome-scale metabolic model of Xenopus tropicalis: 10 reactions and 11 genes.
The model assigns no subsystems; reactions are grouped by the KEGG pathway of their KEGG reaction, so a group may be only a fragment of its pathway. Arrows are two-way because the pipeline did not curate directions.

1. 5,10-Methylenetetrahydrofolate:glycine hydroxymethyltransferase, EC 2.1.2.1
   (6R)-5,10-methylenetetrahydrofolate + H2O + glycine <-> L-serine + (6S)-5,6,7,8-tetrahydrofolate  (intracellular)
   Genes: shmt2 or shmt1 or amt

2. (5-Glutamyl)-peptide:amino-acid 5-glutamyltransferase, EC 2.3.2.2
   H2O + gamma-Glutamyl-beta-cyanoalanine <-> H(+) + 3-cyano-L-alaninate + L-glutamate  (intracellular)
   Genes: XB5764007 or ggt6 or ggt7 or ggt5 or ggt1

3. gamma-Glutamyl-beta-aminopropiononitrile amidohydrolase, EC 2.3.2.2
   H2O + gamma-glutamyl-beta-aminopropiononitrile <-> β-aminopropionitrile + L-glutamate  (intracellular)
   Genes: XB5764007 or ggt6 or ggt7 or ggt5 or ggt1

4. RXN-5341.c, EC 3.2.1.21
   H2O + linamarin <-> beta-D-glucose + 2-hydroxy-2-methylpropanenitrile  (intracellular)
   Genes: LOC100485534 or gba3

5. RXN-9674.c, EC 3.2.1.21
   beta-D-glucose + (2R)-2-hydroxy-2-methylbutanenitrile <-> lotaustralin + H2O  (intracellular)
   Genes: LOC100485534 or gba3

6. RXN-9588.c, EC 3.2.1.-, 3.2.1.21
   H2O + dhurrin <-> beta-D-glucose + (S)-4-hydroxymandelonitrile  (intracellular)
   Genes: LOC100485534 or gba3

7. amygdalin beta-glucosidase, EC 3.2.1.117, 3.2.1.21
   H2O + (R)-amygdalin <-> (R)-prunasin + D-glucopyranose  (intracellular)
   Genes: LOC100485534 or gba3

8. (R)-Prunasin beta-D-glucohydrolase, EC 3.2.1.118, 3.2.1.21
   H2O + (R)-prunasin <-> mandelonitrile + D-glucopyranose  (intracellular)
   Genes: LOC100485534 or gba3

9. L-aspartate:ammonia ligase (AMP-forming), EC 6.3.1.1, 6.3.5.4
   H(+) + diphosphate(3-) + AMP + L-asparagine zwitterion <-> NH4(+) + ATP + L-aspartate(1-)  (intracellular)
   Genes: asns

10. L-Asparagine amidohydrolase, EC 3.5.1.1, 3.5.1.38, 3.5.5.4
   NH4(+) + L-aspartate(1-) <-> L-asparagine zwitterion + H2O  (intracellular)
   Genes: asns

Subsystem: Cyanoamino acid metabolism